Glycerolipid metabolism - Micropterus salmoides (largemouth bass)
KEGG pathway msam00561
Organism: Micropterus salmoides (largemouth bass) (Eukaryotes > Animals > Fishes > other Teleostei)
Projected from a reference pathway through KEGG orthologs, so not all of it need apply to this organism.
Class: Metabolism > Lipid metabolism

Triacylglycerol biosynthesis (module M00089, complete in this genome)
1) sn-Glycerol 3-phosphate => 1-Acyl-sn-glycerol 3-phosphate. sn-Glycerol 3-phosphate + Acyl-CoA <=> 1-Acyl-sn-glycerol 3-phosphate + CoA (R00851, EC 2.3.1.15). Catalysed by glycerol-3-phosphate O-acyltransferase 1/2: gpat2 (119891822), gpam (119916480); glycerol-3-phosphate O-acyltransferase 3/4: agpat9l (119891812), 119892449, 119914061, gpat3 (119914110).
2) 1-Acyl-sn-glycerol 3-phosphate => Phosphatidate. Phosphatidate + CoA <=> 1-Acyl-sn-glycerol 3-phosphate + Acyl-CoA (R02241, EC 2.3.1.51). Catalysed by lysophosphatidate acyltransferase: agpat2 (119914047); lysocardiolipin and lysophospholipid acyltransferase: lclat1 (119909931); lysophospholipid acyltransferase 1/2: mboat1 (119897872), mboat2b (119909404), mboat2a (119910395); lysophosphatidic acid acyltransferase / lysophosphatidylinositol acyltransferase: agpat3 (119903917), 119917296, 119917297; lysophosphatidiate acyltransferase: agpat5 (119917314).
3) Phosphatidate => 1,2-Diacyl-sn-glycerol. Phosphatidate + H2O <=> 1,2-Diacyl-sn-glycerol + Orthophosphate (R02239, EC 3.1.3.4). Catalysed by phospholipid phosphatase: 119892053, ppap2d (119896517), 119899448, plpp2b (119900771), plpp3 (119901031), 119902407, 119902662, plpp2a (119910431), 119914432, plpp1a (119914520); phosphatidate phosphatase LPIN: 119886944, lpin1 (119890344), lpin2 (119901909), 119908976, 119911264; diacylglycerol diphosphate phosphatase / phosphatidate phosphatase: plpp5 (119891694), plpp4 (119917751).
4) 1,2-Diacyl-sn-glycerol => Triacylglycerol. Triacylglycerol + CoA <=> 1,2-Diacyl-sn-glycerol + Acyl-CoA (R02251, EC 2.3.1.20). Catalysed by diacylglycerol O-acyltransferase 1: 119893607, dgat1b (119897680), dgat1a (119907078); diacylglycerol O-acyltransferase 2: mogat3b (119895050), dgat2 (119895214).

Acylglycerol degradation (module M00098, complete in this genome)
1) Triacylglycerol => 1,2-Diacyl-sn-glycerol. Triacylglycerol + H2O <=> 1,2-Diacyl-sn-glycerol + Fatty acid (R02250, EC 3.1.1.3). Catalysed by bile salt-stimulated lipase: 119891556, 119914736, 119914915; patatin-like phospholipase domain-containing protein 3: 119893136, 119893478, pnpla3 (119918049); pancreatic lipase-related protein 1: 119917406; patatin-like phospholipase domain-containing protein 2: pnpla2 (119893301), 119905147; hepatic triacylglycerol lipase: lipca (119890155); endothelial lipase: lipg (119892008).
2) 1,2-Diacyl-sn-glycerol => 1-Acylglycerol. 1,2-Diacyl-sn-glycerol + H2O <=> 1-Acylglycerol + Fatty acid (R02687, EC 3.1.1.3). Catalysed by bile salt-stimulated lipase: 119891556, 119914736, 119914915; patatin-like phospholipase domain-containing protein 3: 119893136, 119893478, pnpla3; pancreatic lipase-related protein 1: 119917406; patatin-like phospholipase domain-containing protein 2: pnpla2, 119905147; hepatic triacylglycerol lipase: lipca; endothelial lipase: lipg.
3) 1-Acylglycerol => Glycerol. 1-Acylglycerol + H2O <=> Glycerol + Fatty acid (R01351, EC 3.1.1.23). Catalysed by acylglycerol lipase: mgll (119905720); abhydrolase domain-containing protein 16A: abhd16a (119897392).

Further reactions
Glycerol => sn-Glycerol 3-phosphate. ATP + Glycerol <=> ADP + sn-Glycerol 3-phosphate (R00847, EC 2.7.1.30). Catalysed by glycerol kinase: 119903459, gk (119904274).
1-Acylglycerol => 1-Acyl-sn-glycerol 3-phosphate. ATP + 1-Acylglycerol <=> ADP + 1-Acyl-sn-glycerol 3-phosphate (R02757, EC 2.7.1.94). Catalysed by acylglycerol kinase: agk (119893027).
1-Acylglycerol => 1,2-Diacyl-sn-glycerol. Acyl-CoA + 1-Acylglycerol <=> CoA + 1,2-Diacyl-sn-glycerol (R03755, EC 2.3.1.22). Catalysed by 2-acylglycerol O-acyltransferase 2: mogat2 (119894752), mogat3a (119912417).
1,2-Diacyl-sn-glycerol => Phosphatidate. ATP + 1,2-Diacyl-sn-glycerol <=> ADP + Phosphatidate (R02240, EC 2.7.1.107). Catalysed by diacylglycerol kinase (ATP): 119882796, 119885088, dgkab (119886032), 119887750, 119888974, dgkzb (119893637), dgkb (119897050), dgke (119899730), 119900707, dgkg (119904552), dgkh (119904580), dgkaa (119905196), si:dkey-172j4.3 (119912375), dgki (119918081).
Digalactosyl-diacylglycerol => 1,2-Diacyl-3-beta-D-galactosyl-sn-glycerol. Digalactosyl-diacylglycerol + H2O <=> 1,2-Diacyl-3-beta-D-galactosyl-sn-glycerol + D-Galactose (R04470, EC 3.2.1.22). Catalysed by alpha-galactosidase: gla (119888678).
Triacylglycerol => Fatty acid + 1,2-Diacyl-sn-glycerol. Glycerol + Fatty acid <=> Triacylglycerol (R01350, EC 3.1.1.34). Catalysed by lipoprotein lipase: lpl2a (119900751), lpla (119900754).
1-Acylglycerol => 1,2-Diacyl-sn-glycerol. 2,3-Dehydroacyl-CoA + 1-Acylglycerol <=> CoA + 1,2-Diacyl-sn-glycerol (R03756, EC 2.3.1.22). Catalysed by 2-acylglycerol O-acyltransferase 2: mogat2, mogat3a.
Glycerone => Glycerone phosphate. ATP + Glycerone <=> ADP + Glycerone phosphate (R01011, EC 2.7.1.29). Catalysed by triose/dihydroxyacetone kinase / FAD-AMP lyase (cyclizing): tkfc (119913162).
Glycerol <=> D-Glyceraldehyde. Glycerol + NAD+ <=> D-Glyceraldehyde + NADH + H+ (R01036, EC 1.1.1.21). Catalysed by aldehyde reductase: 119918239, akr1b1.2 (119918242), akr1b1.1 (119918243).
D-Glyceraldehyde <=> D-Glycerate. D-Glyceraldehyde + NAD+ + H2O <=> D-Glycerate + NADH + H+ (R01752, EC 1.2.1.3). Catalysed by aldehyde dehydrogenase (NAD+): aldh16a1 (119882602), 119883021, 119883022, aldh3a2b (119895948), 119896906; aldehyde dehydrogenase family 9 member A1: 119901224, aldh9a1b (119902372), 119915248; aldehyde dehydrogenase family 7 member A1: aldh7a1 (119900653).
D-Glycerate => 2-Phospho-D-glycerate. D-Glycerate + ATP <=> 2-Phospho-D-glycerate + ADP (R08572, EC 2.7.1.165). Catalysed by glycerate 2-kinase: glyctk (119886442).
Glycerol <=> D-Glyceraldehyde. Glycerol + NADP+ <=> D-Glyceraldehyde + NADPH + H+ (R01041, EC 1.1.1.2, 1.1.1.21). Catalysed by alcohol dehydrogenase (NADP+): akr1a1a (119892115), 119901235, 119918725; aldehyde reductase: 119918239, akr1b1.2, akr1b1.1.

Compounds on the reference map, across all species
UDP-glucose; Acyl-CoA; sn-Glycerol 3-phosphate; D-Glucose 1-phosphate; Glycerone phosphate; Glycerol; Fatty acid; Acyl-[acyl-carrier protein]; Glycerone; 3-Phospho-D-glycerate; D-Glycerate; Phosphatidate; Triacylglycerol; D-Glyceraldehyde; 2-Phospho-D-glycerate; 1,2-Diacyl-sn-glycerol; 1-Acyl-sn-glycerol 3-phosphate; 3-Hydroxypropanal; 1-Acylglycerol; Acyl phosphate; Propane-1,3-diol; 1,2-Diacyl-3-beta-D-galactosyl-sn-glycerol; 3-D-Glucosyl-1,2-diacylglycerol; 2-Acyl-3-O-(beta-D-galactosyl)-sn-glycerol; 1,2-Diacyl-3-[3-(alpha-D-N-acetylneuraminyl)-beta-D-galactosyl]-sn-glycerol; 3-beta-D-Galactosyl-sn-glycerol; Digalactosyl-diacylglycerol; Acyl1-monogalactosyl-diacylglycerol; Diglucosyldiacylglycerol; Glycerophosphoglycoglycerolipid; Lipoteichoic acid; 1,2-Diacyl-3-alpha-D-glucosyl-sn-glycerol; alpha-Kojibiosyldiacylglycerol; UDP-6-sulfoquinovose; Sulfoquinovosyldiacylglycerol; Glycerophosphoglycoglycerolipid; Lipoteichoic acid; 1,2-Diacyl-3-O-[beta-D-galactosyl-(1->6)-beta-D-galactosyl]-sn-glycerol

Modules complete in this genome
Acylglycerol degradation (M00098)
Triacylglycerol biosynthesis (M00089)

Related pathways
Glycolysis / Gluconeogenesis; Fatty acid degradation; Glycerophospholipid metabolism
